Tetrahydrofolate interconversion in Molothrus ater

Class: One-carbon metabolism. Proteins placed by automatic annotation (unreviewed entries).

Member: glycine hydroxymethyltransferase (EC 2.1.2.1). Genes: Shmt1 (MOLATE_R14179, A0A7L3VJM3)
  (6R)-5,10-methylene-5,6,7,8-tetrahydrofolate + glycine + H2O = (6S)-5,6,7,8-tetrahydrofolate + L-serine [RHEA:15481]
Member: methylenetetrahydrofolate reductase (NADPH) (EC 1.5.1.53); methylenetetrahydrofolate reductase [NAD(P)H] (EC 1.5.1.20). Genes: Mthfr (MOLATE_R14672, A0A7L3VCK2)
  (6S)-5-methyl-5,6,7,8-tetrahydrofolate + NADP(+) = (6R)-5,10-methylene-5,6,7,8-tetrahydrofolate + NADPH + H(+) [RHEA:19817]
Member: methenyltetrahydrofolate cyclohydrolase (EC 3.5.4.9); formate--tetrahydrofolate ligase (EC 6.3.4.3). Genes: Mthfd1 (MOLATE_R09615, A0A7L3UZS3)
  (6R)-5,10-methenyltetrahydrofolate + H2O = (6R)-10-formyltetrahydrofolate + H(+) [RHEA:23700]
  (6S)-5,6,7,8-tetrahydrofolate + formate + ATP = (6R)-10-formyltetrahydrofolate + ADP + phosphate [RHEA:20221]
Other members. Genes: Shmt2_0 (MOLATE_R16420, A0A7L3UU43), Mthfd1l (MOLATE_R02638, A0A7L3UXY0), Shmt2_1 (MOLATE_R14819, A0A7L3UZJ1)
